A KEGG organism pathway
Organism: Variovorax paradoxus B4 (Prokaryotes > Bacteria > Betaproteobacteria > Variovorax)
The steps and any description are KEGG's general ones. This genome's genes are matched to them by orthology.

Reaction sequence 1
(1) Acetyl-CoA + Oxaloacetate <=> Citrate. Citrate + CoA <=> Acetyl-CoA + H2O + Oxaloacetate (R00351, EC 2.3.3.1, 2.3.3.5). Catalysed by citrate synthase: VAPA_1c13860, gltA (VAPA_1c15180), VAPA_1c49900, VAPA_2c01290, VAPA_2c02410; 2-methylcitrate synthase: prpC (VAPA_1c33530).
(2) Citrate <=> cis-Aconitate. Citrate <=> cis-Aconitate + H2O (R01325, EC 4.2.1.3). Catalysed by aconitate hydratase 2 / 2-methylisocitrate dehydratase: acnB (VAPA_1c15290); aconitate hydratase A / 2-methylisocitrate dehydratase: acn (VAPA_1c15330).
(3) cis-Aconitate <=> Isocitrate. Isocitrate <=> cis-Aconitate + H2O (R01900, EC 4.2.1.3). Catalysed by aconitate hydratase 2 / 2-methylisocitrate dehydratase: acnB; aconitate hydratase A / 2-methylisocitrate dehydratase: acn.
(4) Isocitrate => Glyoxylate. Isocitrate <=> Succinate + Glyoxylate (R00479, EC 4.1.3.1). Catalysed by isocitrate/methylisocitrate lyase: aceA (VAPA_1c19640).
(5) Acetyl-CoA + Glyoxylate <=> (S)-Malate. (S)-Malate + CoA <=> Acetyl-CoA + H2O + Glyoxylate (R00472, EC 2.3.3.9). Catalysed by malate synthase: glcB (VAPA_1c05300).
(6) (S)-Malate <=> Oxaloacetate. (S)-Malate + NAD+ <=> Oxaloacetate + NADH + H+ (R00342, EC 1.1.1.37). Catalysed by malate dehydrogenase: mdh (VAPA_1c15250).

Reaction sequence 2 (genes listed for only part of it)
(1) D-Ribulose 1,5-bisphosphate => 2-Phosphoglycolate + 3-Phospho-D-glycerate. D-Ribulose 1,5-bisphosphate + Oxygen <=> 3-Phospho-D-glycerate + 2-Phosphoglycolate (R03140, EC 4.1.1.39). Catalysed by ribulose-bisphosphate carboxylase large chain: cbbL (VAPA_1c30980); ribulose-bisphosphate carboxylase small chain: cbxS (VAPA_1c30970).
(2) 2-Phosphoglycolate => Glycolate. 2-Phosphoglycolate + H2O <=> Glycolate + Orthophosphate (R01334, EC 3.1.3.18). Catalysed by phosphoglycolate phosphatase: VAPA_1c07210, VAPA_1c14730, VAPA_1c30930.
(3) Glycolate + Oxygen <=> Glyoxylate + Hydrogen peroxide (R00475, EC 1.1.3.15). Catalysed by glycolate dehydrogenase FAD-linked subunit: glcD (VAPA_1c02800); glycolate dehydrogenase FAD-binding subunit: glcE (VAPA_1c02810); glycolate dehydrogenase iron-sulfur subunit: glcF (VAPA_1c02820).
(4) Hydrogen peroxide => Oxygen. 2 Hydrogen peroxide <=> Oxygen + 2 H2O (R00009, EC 1.11.1.6). Catalysed by catalase: katE (VAPA_1c05820), katA1 (VAPA_2c09130), katA2 (VAPA_2c10530).
(5) From the product of step 3: Glyoxylate + L-Glutamate => 2-Oxoglutarate + Glycine. Glycine + 2-Oxoglutarate <=> Glyoxylate + L-Glutamate (R00372, EC 2.6.1.44, 2.6.1.-). Catalysed by alanine-glyoxylate transaminase / serine-glyoxylate transaminase / serine-pyruvate transaminase: VAPA_1c26480; 2-aminoadipate transaminase: VAPA_1c08070, VAPA_1c29810.
* Alternative to step 5: Glyoxylate => Glycine. L-Alanine + Glyoxylate <=> Pyruvate + Glycine (R00369, EC 2.6.1.44, 2.6.1.-). Catalysed by alanine-glyoxylate transaminase / serine-glyoxylate transaminase / serine-pyruvate transaminase: VAPA_1c26480; 2-aminoadipate transaminase: VAPA_1c08070, VAPA_1c29810.
(6) Glycine => L-Serine. 5,10-Methylenetetrahydrofolate + Glycine + H2O <=> Tetrahydrofolate + L-Serine (R00945, EC 2.1.2.1). Catalysed by glycine hydroxymethyltransferase: glyA (VAPA_1c31680).
(7) L-Serine + Glyoxylate <=> Hydroxypyruvate + Glycine (R00588, EC 2.6.1.45). Catalysed by alanine-glyoxylate transaminase / serine-glyoxylate transaminase / serine-pyruvate transaminase: VAPA_1c26480.
(8) Hydroxypyruvate => D-Glycerate. D-Glycerate + NAD+ <=> Hydroxypyruvate + NADH + H+ (R01388, EC 1.1.1.81). Catalysed by glyoxylate/hydroxypyruvate/2-ketogluconate reductase: VAPA_1c18600; glyoxylate/hydroxypyruvate reductase: VAPA_1c48710, VAPA_1c54410, VAPA_2c02650. Alternatively: D-Glycerate + NADP+ <=> Hydroxypyruvate + NADPH + H+ (R01392, EC 1.1.1.79, 1.1.1.81). Catalysed by glyoxylate/hydroxypyruvate/2-ketogluconate reductase: VAPA_1c18600; glyoxylate/hydroxypyruvate reductase: VAPA_1c48710, VAPA_1c54410, VAPA_2c02650.
(9) D-Glycerate => 3-Phospho-D-glycerate. Reaction R01514. No gene is listed for this step.
(10) From the product of step 7: Glycine => Ammonia. Glycine + Tetrahydrofolate + NAD+ <=> 5,10-Methylenetetrahydrofolate + Ammonia + CO2 + NADH + H+ (R01221, EC 1.4.1.27). Catalysed by glycine cleavage system P protein (glycine dehydrogenase): gcvP (VAPA_1c34100); dihydrolipoyl dehydrogenase: pdhL (VAPA_1c23430), odhL (VAPA_1c23530); glycine cleavage system T protein (aminomethyltransferase): gcvT (VAPA_1c34080); glycine cleavage system H protein: gcvH (VAPA_1c34090).

Reaction sequence 3 (genes listed for only part of it)
(1) Propanoyl-CoA => (S)-Methylmalonyl-CoA. ATP + Propanoyl-CoA + HCO3- <=> ADP + Orthophosphate + (S)-Methylmalonyl-CoA (R01859, EC 6.4.1.3). Catalysed by propionyl-CoA carboxylase alpha subunit: VAPA_1c22990; propionyl-CoA carboxylase beta subunit: VAPA_1c22980.
(2) (S)-Methylmalonyl-CoA => (R)-Methylmalonyl-CoA. Reaction R02765. No gene is listed for this step.
(3) (R)-Methylmalonyl-CoA <=> Succinyl-CoA (R00833, EC 5.4.99.2). Catalysed by methylmalonyl-CoA mutase: VAPA_1c22950.

Further reactions
* Acetyl-CoA => Acetoacetyl-CoA. 2 Acetyl-CoA <=> CoA + Acetoacetyl-CoA (R00238, EC 2.3.1.9). Catalysed by acetyl-CoA C-acetyltransferase: VAPA_1c19330, phbA1 (VAPA_1c21440), phbA2 (VAPA_1c48890), VAPA_2c02260, VAPA_2c04820.
* Acetoacetyl-CoA => (R)-3-Hydroxybutanoyl-CoA. (R)-3-Hydroxybutanoyl-CoA + NADP+ <=> Acetoacetyl-CoA + NADPH + H+ (R01977, EC 1.1.1.36). Catalysed by acetoacetyl-CoA reductase: phbB (VAPA_1c21530), phbB (VAPA_2c03440), VAPA_2c06560.
* Glyoxylate => 2-Hydroxy-3-oxopropanoate. 2 Glyoxylate <=> 2-Hydroxy-3-oxopropanoate + CO2 (R00013, EC 4.1.1.47). Catalysed by tartronate-semialdehyde synthase: gcl (VAPA_1c40930).
* Formate <=> CO2. Formate + NAD+ <=> H+ + CO2 + NADH (R00519, EC 1.17.1.9). Catalysed by formate dehydrogenase major subunit: VAPA_1c30850, VAPA_1c42140, VAPA_1c42240; formate dehydrogenase iron-sulfur subunit: VAPA_1c30840, VAPA_1c42130; formate dehydrogenase subunit delta: VAPA_1c30870; formate dehydrogenase subunit gamma: VAPA_1c30830, VAPA_1c42110; formate dehydrogenase beta subunit: VAPA_1c42250.
* Oxalyl-CoA => Formyl-CoA. Oxalyl-CoA <=> Formyl-CoA + CO2 (R01908, EC 4.1.1.8). Catalysed by oxalyl-CoA decarboxylase: oxc (VAPA_1c46650).
* Formyl-CoA => Oxalyl-CoA + Formate. Formyl-CoA + Oxalate <=> Formate + Oxalyl-CoA (R07290, EC 2.8.3.16). Catalysed by formyl-CoA transferase: frc1 (VAPA_1c46620), frc2 (VAPA_1c46640).
* Glycolate <=> Glyoxylate. Glycolate + NADP+ <=> Glyoxylate + NADPH + H+ (R00465, EC 1.1.1.79). Catalysed by glyoxylate/hydroxypyruvate/2-ketogluconate reductase: VAPA_1c18600; glyoxylate/hydroxypyruvate reductase: VAPA_1c48710, VAPA_1c54410, VAPA_2c02650.
* Glycolate => Glyoxylate. Glycolate + Acceptor <=> Glyoxylate + Reduced acceptor (R00476, EC 1.1.99.14). Catalysed by glycolate dehydrogenase FAD-linked subunit: glcD; glycolate dehydrogenase FAD-binding subunit: glcE; glycolate dehydrogenase iron-sulfur subunit: glcF.
* L-Glutamate => L-Glutamine. ATP + L-Glutamate + Ammonia <=> ADP + Orthophosphate + L-Glutamine (R00253, EC 6.3.1.2). Catalysed by glutamine synthetase: VAPA_1c01730, glnA (VAPA_1c17380).
* Hydroxypyruvate <=> 2-Hydroxy-3-oxopropanoate (R01394, EC 5.3.1.22). Catalysed by hydroxypyruvate isomerase: VAPA_1c40940.
* D-Glycerate <=> 2-Hydroxy-3-oxopropanoate. D-Glycerate + NAD+ <=> 2-Hydroxy-3-oxopropanoate + NADH + H+ (R01745, EC 1.1.1.60). Catalysed by 2-hydroxy-3-oxopropionate reductase: VAPA_1c40950.
* D-Glycerate <=> 2-Hydroxy-3-oxopropanoate. D-Glycerate + NADP+ <=> 2-Hydroxy-3-oxopropanoate + NADPH + H+ (R01747, EC 1.1.1.60). Catalysed by 2-hydroxy-3-oxopropionate reductase: VAPA_1c40950.
* D-Glycerate => 2-Phospho-D-glycerate. D-Glycerate + ATP <=> 2-Phospho-D-glycerate + ADP (R08572, EC 2.7.1.165). Catalysed by glycerate 2-kinase: VAPA_1c40440.
* Acetate => Acetyl-CoA. ATP + Acetate + CoA <=> AMP + Diphosphate + Acetyl-CoA (R00235, EC 6.2.1.1). Catalysed by acetyl-CoA synthetase: acsA (VAPA_1c30270), acsA (VAPA_2c08530).
* (R,R)-Tartaric acid <=> Oxaloacetate. (R,R)-Tartaric acid <=> Oxaloacetate + H2O (R00339, EC 4.2.1.32). Catalysed by L(+)-tartrate dehydratase alpha subunit: VAPA_2c02830; L(+)-tartrate dehydratase beta subunit: VAPA_2c02840.
* 4-Hydroxy-2-oxoglutarate <=> Pyruvate + Glyoxylate (R00470, EC 4.1.3.42). Catalysed by 2-dehydro-3-deoxyphosphogluconate aldolase / (4S)-4-hydroxy-2-oxoglutarate aldolase: eda (VAPA_1c38320).
* N-Formylderivatives => Formate. Formamide + H2O <=> Formate + Ammonia (R00524, EC 3.5.1.49). Catalysed by formamidase: fmdA (VAPA_1c32270), amiF (VAPA_1c03320).
* N-Formylderivatives => Formate. N-Formyl-L-glutamate + H2O <=> Formate + L-Glutamate (R00525, EC 3.5.1.68). Catalysed by N-formylglutamate deformylase: hutG (VAPA_1c02020).
* N-Formylderivatives => Formate. 10-Formyltetrahydrofolate + H2O <=> Formate + Tetrahydrofolate (R00944, EC 3.5.1.10). Catalysed by formyltetrahydrofolate deformylase: purU (VAPA_1c49550).
* N-Formylderivatives => Formate. L-Formylkynurenine + H2O <=> Formate + L-Kynurenine (R01959, EC 3.5.1.9). Catalysed by arylformamidase: kynB (VAPA_1c15420).
* meso-Tartaric acid <=> 2-Hydroxy-3-oxosuccinate. meso-Tartaric acid + NAD+ <=> 2-Hydroxy-3-oxosuccinate + NADH + H+ (R02545, EC 1.1.1.93). Catalysed by tartrate dehydrogenase/decarboxylase / D-malate dehydrogenase: VAPA_1c10810, VAPA_1c18730, VAPA_2c02570.
* (R,R)-Tartaric acid <=> 2-Hydroxy-3-oxosuccinate. (R,R)-Tartaric acid + NAD+ <=> 2-Hydroxy-3-oxosuccinate + NADH + H+ (R06180, EC 1.1.1.93). Catalysed by tartrate dehydrogenase/decarboxylase / D-malate dehydrogenase: VAPA_1c10810, VAPA_1c18730, VAPA_2c02570.

The pathway described above: Glyoxylate and dicarboxylate metabolism - Variovorax paradoxus B4
KEGG pathway vpd00630
Class: Metabolism > Carbohydrate metabolism

Modules complete in this genome
* Glyoxylate cycle (M00012)
* Glycine cleavage system (M00621)
